L-tryptophan degradation via pyruvate pathway in Natronincola peptidivorans

Class: Amino-acid degradation. Proteins placed by automatic annotation (unreviewed entries).

Sub-pathway: indole and pyruvate from L-tryptophan
Step 1 of 1: tryptophanase (EC 4.1.99.1). Genes: tnaA (SAMN05660297_02518, A0A1I0EPL0)
  L-tryptophan + H2O = indole + pyruvate + NH4(+) [RHEA:19553]
